Pathway: Ribosome biogenesis in eukaryotes - Gordonia terrae
KEGG pathway gta03008
Organism: Gordonia terrae (Prokaryotes > Bacteria > Actinomycetota > Gordonia)
The steps and any description are KEGG's general ones. This genome's genes are matched to them by orthology.
Class: Genetic Information Processing > Translation

Ribosomes are the cellular factories responsible for making proteins. In eukaryotes, ribosome biogenesis involves the production and correct assembly of four rRNAs and about 80 ribosomal proteins. It requires hundreds of factors not present in the mature particle. In the absence of these proteins, ribosome biogenesis is stalled and cell growth is terminated even under optimal growth conditions. The primary pre-rRNA transcript is assembled into the 90S pre-ribosome, which contains both 40S and 60S assembly factors. Within this complex, the pre-rRNA is cleaved. pre-60S ribosomes are subjected to several sequential processing steps in the nucleoplasm involving numerous assembly intermediates before it is exported to the cytoplasm and matured into the 60S ribosomal subunit. The pre-40S ribosome is matured to the small ribosomal subunit in the cytoplasm by cleavage.

Genes:
- BCM27_10750: ribonuclease III [K03685; EC 3.1.26.3]
- BCM27_10395: oligoribonuclease [K13288; EC 3.1.-.-]
